Organism: Micromonas commoda
Source: MapMan bin assignment (PLAZA 5.0)

Genes assigned to this bin (1):
- MCO15G327

MapMan bin: Cell cycle organisation > organellar DNA replication > genome stability maintenance > recombinase (RecA)
Identifier: 13.5.8.1
Parent bin: Cell cycle organisation > organellar DNA replication > genome stability maintenance
